Organism: Candidatus Nitrosoglobus terrae TAO100, genome GCF_002356115.1 (Gammaproteobacteria); 11 of 16 orthologous groups of one pathway present.

- RsmA, 16S rRNA A1518 and A1519 N6-dimethyltransferase RsmA/KsgA/DIM1 (COG0030; EC 2.1.1.182): TAO_RS07045 (WP_096527247.1, 267 aa)
  adenosine(1518)/adenosine(1519) in 16S rRNA + 4 S-adenosyl-L-methionine = N(6)-dimethyladenosine(1518)/N(6)-dimethyladenosine(1519) in 16S rRNA + 4 S-adenosyl-L-homocysteine + 4 H(+)
- RsmB, 16S rRNA C967 or C1407 C5-methylase, RsmB/RsmF family (COG0144; EC 2.1.1.176): TAO_RS08500 (WP_096527499.1, 438 aa)
  cytidine(967) in 16S rRNA + S-adenosyl-L-methionine = 5-methylcytidine(967) in 16S rRNA + S-adenosyl-L-homocysteine + H(+)
- RsmD, 16S rRNA G966 N2-methylase RsmD (COG0742; EC 2.1.1.171): TAO_RS08110 (WP_096527430.1, 193 aa)
  guanosine(966) in 16S rRNA + S-adenosyl-L-methionine = N(2)-methylguanosine(966) in 16S rRNA + S-adenosyl-L-homocysteine + H(+)
- RsmE, 16S rRNA U1498 N3-methylase RsmE (COG1385; EC 2.1.1.193): TAO_RS08215 (WP_096527449.1, 243 aa)
  uridine(1498) in 16S rRNA + S-adenosyl-L-methionine = N(3)-methyluridine(1498) in 16S rRNA + S-adenosyl-L-homocysteine + H(+)
- RsmG, 16S rRNA G527 N7-methylase RsmG (COG0357; EC 2.1.1.170): TAO_RS09455 (WP_096527822.1, 212 aa)
  guanosine(527) in 16S rRNA + S-adenosyl-L-methionine = N(7)-methylguanosine(527) in 16S rRNA + S-adenosyl-L-homocysteine
- RmsH, 16S rRNA C1402 N4-methylase RsmH (COG0275; EC 2.1.1.199): TAO_RS01110 (WP_096526233.1, 318 aa)
  cytidine(1402) in 16S rRNA + S-adenosyl-L-methionine = N(4)-methylcytidine(1402) in 16S rRNA + S-adenosyl-L-homocysteine + H(+)
- RsmI, 16S rRNA C1402 (ribose-2'-O) methylase RsmI (COG0313; EC 2.1.1.198): TAO_RS01100 (WP_096527694.1, 279 aa)
  cytidine(1402) in 16S rRNA + S-adenosyl-L-methionine = 2'-O-methylcytidine(1402) in 16S rRNA + S-adenosyl-L-homocysteine + H(+)
- RimM, 16S rRNA maturation factor RimM (COG0806): TAO_RS04265 (WP_096526774.1, 174 aa)
- RsuA, 16S rRNA U516 or 23S rRNA U2605 pseudouridylate synthase RsuA (COG1187; EC 5.4.99.19): TAO_RS00610 (WP_096526151.1, 262 aa)
  uridine(516) in 16S rRNA = pseudouridine(516) in 16S rRNA
- YbeY, 16S rRNA maturation RNase YbeY (COG0319): TAO_RS09145 (WP_096527616.1, 155 aa)
- RlmE, 16S rRNA U1369 methylase RlmE/FtsJ (COG0293): TAO_RS02040 (WP_096526389.1, 212 aa)
Not found in this genome: RsmC (COG2813), IMP4 (COG2136), Nop10 (COG2260), Tsr3 (COG2042), GAR1 (COG3277)

Pathway or system: 16S rRNA modification.
